Organism: Zygotorulaspora mrakii. Proteins placed by automatic annotation (unreviewed entries).

Other members. Genes: HG535_0F05370 (A0A7H9B5Q3)

Pathway: iron-sulfur cluster biosynthesis (cofactor biosynthesis) in Zygotorulaspora mrakii.
